Organism: Spirodela polyrhiza
Source: MapMan bin assignment (PLAZA 5.0)

Genes assigned to this bin (1):
- Spipo0G0039600

MapMan bin: Multi-process regulation > phosphatidylinositol and inositol phosphate system > degradation > inositol-phosphate monophosphatase (IMPL)
Identifier: 27.5.2.2
Parent bin: Multi-process regulation > phosphatidylinositol and inositol phosphate system > degradation
